Organism: Gracilimonas mengyeensis. Proteins placed by automatic annotation (unreviewed entries).

Other members. Genes: efp (SAMN06265219_101185, A0A521AJ58)

Pathway: polypeptide chain elongation (protein biosynthesis) in Gracilimonas mengyeensis.
